Organism: Triticum turgidum
Source: MapMan bin assignment (PLAZA 5.0)

Component (2):
TRITD1Bv1G228410, TRITD1Av1G231040

Component (3):
TRITD5Av1G121250, TRITD5Bv1G100080, TRITD6Bv1G016070

SUMO-ligase component (2):
TRITD1Av1G211310, TRITD1Bv1G212990

MapMan bin: DNA damage response > homologous recombination repair (HR) > Smc5-Smc6 complex > NSE2-SMC5-SMC6 subcomplex
Identifier: 14.3.6.1
Parent bin: DNA damage response > homologous recombination repair (HR) > Smc5-Smc6 complex
Child terms with annotated genes: DNA damage response > homologous recombination repair (HR) > Smc5-Smc6 complex > NSE2-SMC5-SMC6 subcomplex > component SMC5 (2); DNA damage response > homologous recombination repair (HR) > Smc5-Smc6 complex > NSE2-SMC5-SMC6 subcomplex > component SMC6 (3); DNA damage response > homologous recombination repair (HR) > Smc5-Smc6 complex > NSE2-SMC5-SMC6 subcomplex > SUMO-ligase component HYP2/NSE2 (2)
